A KEGG organism pathway
Organism: Sediminicola sp. YIK13 (Prokaryotes > Bacteria > Bacteroidota > Sediminicola)
Derived from the reference map by orthology, which does not show that the pathway is active here.

Genes:
  eno (SB49_08655): enolase [K01689; EC 4.2.1.11]
  SB49_00340: polynucleotide phosphorylase [K00962; EC 2.7.7.8]
  SB49_15505: RNA helicase [K11927; EC 5.6.2.7]
  SB49_06735: ATP-dependent RNA helicase RhlE [K11927; EC 5.6.2.7]
  SB49_04095: DEAD/DEAH box helicase [K11927; EC 5.6.2.7]
  SB49_12160: ribonuclease R [K12573; EC 3.1.13.1]
  SB49_03985: DEAD/DEAH box helicase [K05592; EC 5.6.2.7]
  SB49_05680: DEAD/DEAH box helicase [K05592; EC 5.6.2.7]
  SB49_02715: ATP-dependent DNA helicase RecQ [K03654; EC 5.6.2.4]
  SB49_06815: ATP-dependent DNA helicase RecQ [K03654; EC 5.6.2.4]
  SB49_04100: ATP-dependent DNA helicase RecQ [K03654; EC 5.6.2.4]
  SB49_07715: transcription termination factor Rho [K03628]
  SB49_06750: ribonuclease [K18682; EC 3.1.-.-]
  SB49_02275: 6-phosphofructokinase [K00850; EC 2.7.1.11]
  SB49_05100: molecular chaperone DnaK [K04043]
  groEL (SB49_09615): molecular chaperone GroEL [K04077; EC 5.6.1.7]
  SB49_01960: polyphosphate kinase [K00937; EC 2.7.4.1]
  SB49_07070: tRNA nucleotidyltransferase [K00970; EC 2.7.7.19]

The pathway described above: RNA degradation - Sediminicola sp. YIK13
KEGG pathway syi03018
Class: Genetic Information Processing > Folding, sorting and degradation

The correct processing, quality control and turnover of cellular RNA molecules are critical to many aspects in the expression of genetic information. In eukaryotes, two major pathways of mRNA decay exist and both pathways are initiated by poly(A) shortening of the mRNA. In the 5' to 3' pathway, this is followed by decapping which then permits the 5' to 3' exonucleolytic degradation of transcripts. In the 3' to 5' pathway, the exosome, a large multisubunit complex, plays a key role. The exosome exists in archaeal cells, too. In bacteria, endoribonuclease E, a key enzyme involved in RNA decay and processing, organizes a protein complex called degradosome. RNase E or R interacts with the phosphate-dependent exoribonuclease polynucleotide phosphorylase, DEAD-box helicases, and additional factors in the RNA-degrading complex.
